# Vitamin B6 metabolism - Wolbachia sp. wRi
KEGG pathway wri00750
Organism: Wolbachia sp. wRi (Prokaryotes > Bacteria > Alphaproteobacteria > Wolbachia)
The steps and any description are KEGG's general ones. This genome's genes are matched to them by orthology.
Class: Metabolism > Metabolism of cofactors and vitamins

## Reactions
* 3-Amino-2-oxopropyl phosphate => Pyridoxine phosphate. 3-Amino-2-oxopropyl phosphate + 1-Deoxy-D-xylulose 5-phosphate <=> Pyridoxine phosphate + Orthophosphate + 2 H2O (R05838, EC 2.6.99.2). Catalysed by pyridoxine 5-phosphate synthase: pdxJ (WRi_000550).
* Pyridoxine phosphate => Pyridoxal phosphate. Pyridoxine phosphate + Oxygen <=> Hydrogen peroxide + Pyridoxal phosphate (R00278, EC 1.4.3.5). Catalysed by pyridoxamine 5'-phosphate oxidase: pdxH (WRi_011340).
* Pyridoxine <=> Pyridoxal. Pyridoxine + Oxygen <=> Pyridoxal + Hydrogen peroxide (R01711, EC 1.4.3.5). Catalysed by pyridoxamine 5'-phosphate oxidase: pdxH.
* Pyridoxamine phosphate => Pyridoxal phosphate. Pyridoxamine phosphate + H2O + Oxygen <=> Pyridoxal phosphate + Ammonia + Hydrogen peroxide (R00277, EC 1.4.3.5). Catalysed by pyridoxamine 5'-phosphate oxidase: pdxH.
* Pyridoxamine <=> Pyridoxal. Pyridoxamine + H2O + Oxygen <=> Pyridoxal + Ammonia + Hydrogen peroxide (R01710, EC 1.4.3.5). Catalysed by pyridoxamine 5'-phosphate oxidase: pdxH.
